Organism: Pseudomonas alkylphenolica. Proteins placed by automatic annotation (unreviewed entries).

Sub-pathway: xanthine from guanine
Step 1 of 1: guanine deaminase (EC 3.5.4.3). Genes: guaD (GPJ81_18505, A0A6I6HBT9)
  guanine + H2O + H(+) = xanthine + NH4(+) [RHEA:14665]

Pathway: guanine degradation (purine metabolism) in Pseudomonas alkylphenolica.
